MapMan bin: Cell cycle organisation > mitosis and meiosis > chromosome segregation > microtubule destabilizing motor protein (Kinesin-13)
Species: Gossypium hirsutum
Database: MapMan bin assignment (PLAZA 5.0)
Identifier: 13.3.2.4
Parent bin: Cell cycle organisation > mitosis and meiosis > chromosome segregation

Genes assigned to this bin (18):
- Gohir.A02G086900
- Gohir.A05G023000
- Gohir.A05G130900
- Gohir.A06G101402
- Gohir.A08G241200
- Gohir.A09G062600
- Gohir.A09G238500
- Gohir.A10G080500
- Gohir.A10G164500
- Gohir.D03G063300
- Gohir.D05G024500
- Gohir.D07G037266
- Gohir.D08G261900
- Gohir.D09G061500
- Gohir.D09G239400
- Gohir.D10G070800
- Gohir.D10G170700
- Gohir.D13G064400
